2682456.3 (emmamglass/ProbioticsAndWomensHealth): Fructose and mannose metabolism
Organism: Veillonella nakazawae
6 reactions and 8 genes.
The model file names no subsystems; reactions are grouped by the subsystem or pathway that their identifiers have in BiGG, VMH, KEGG or MetaCyc, so a group may be only a fragment of its pathway.
The model names genes by KEGG entries, such as dat:HRM2_08670. These are probably homologs, not this organism's own genes.

1. Protein-N(pai)-phosphohistidine:sugar N(pai)-phosphotransferase, EC 2.7.1.69
   D-Mannitol + Protein N-pros-phosphohistidine <-> 1-O-phosphonato-D-mannitol + Protein histidine  (cytosol)
   Genes: dat:HRM2_08670

2. Protein-N(pai)-phosphohistidine:sugar N(pai)-phosphotransferase, EC 2.7.1.69
   D-Fructose + Protein N-pros-phosphohistidine <-> D-fructose-1-phosphate + Protein histidine  (cytosol)
   Genes: vdn:NCTC11831_01714

3. D-Fructose 1-phosphate D-glyceraldehyde-3-phosphate-lyase, EC 4.1.2.13
   D-fructose-1-phosphate <-> D-Glyceraldehyde + Glycerone-phosphate  (cytosol)
   Genes: vrm:44547418_01220

4. Fructose-1-Phosphate Kinase, EC 2.7.1.56
   ATP + D-fructose-1-phosphate <-> ADP + H+ + D-fructose-1,6-bisphosphate  (cytosol)
   Genes: vdn:NCTC11831_01713

5. D-Allose-6-Phosphate Aldose-Ketose-Isomerase, EC 5.3.1.-
   D-Allose 6-phosphate <-> Allulose 6-phosphate  (cytosol)
   Genes: tmt:Tmath_0186 or pcay:FRD00_24375 or vdn:NCTC11831_00799

6. beta-D-Fructan fructohydrolase, EC 3.2.1.80
   Levan + H2O <-> D-Fructose  (cytosol)
   Genes: marf:CJ739_2575

Genes: vrm:44547418_01220, dat:HRM2_08670, tmt:Tmath_0186, pcay:FRD00_24375, vdn:NCTC11831_00799, vdn:NCTC11831_01714, marf:CJ739_2575, vdn:NCTC11831_01713